Pathway: Monobactam biosynthesis - Fibrobacter succinogenes
KEGG pathway fsu00261
Organism: Fibrobacter succinogenes (Prokaryotes > Bacteria > Fibrobacterota > Fibrobacter)
Projected from a reference pathway through KEGG orthologs, so not all of it need apply to this organism.
Class: Metabolism > Biosynthesis of other secondary metabolites

Reactions
L-Aspartate => 4-Phospho-L-aspartate. ATP + L-Aspartate <=> ADP + 4-Phospho-L-aspartate (R00480, EC 2.7.2.4). Catalysed by aspartate kinase: Fisuc_1374.
Sulfate => Adenylyl sulfate. ATP + Sulfate <=> Diphosphate + Adenylyl sulfate (R00529, EC 2.7.7.4). Catalysed by sulfate adenylyltransferase subunit 1: Fisuc_0147; sulfate adenylyltransferase subunit 2: Fisuc_0146.
Pyruvate + L-Aspartate 4-semialdehyde => (2S,4S)-4-Hydroxy-2,3,4,5-tetrahydrodipicolinate. L-Aspartate 4-semialdehyde + Pyruvate <=> (2S,4S)-4-Hydroxy-2,3,4,5-tetrahydrodipicolinate + H2O (R10147, EC 4.3.3.7). Catalysed by 4-hydroxy-tetrahydrodipicolinate synthase: Fisuc_0360.
(2S,4S)-4-Hydroxy-2,3,4,5-tetrahydrodipicolinate => 2,3,4,5-Tetrahydrodipicolinate. 2,3,4,5-Tetrahydrodipicolinate + NAD+ + H2O <=> (2S,4S)-4-Hydroxy-2,3,4,5-tetrahydrodipicolinate + NADH + H+ (R04198, EC 1.17.1.8). Catalysed by 4-hydroxy-tetrahydrodipicolinate reductase: Fisuc_2986.
(2S,4S)-4-Hydroxy-2,3,4,5-tetrahydrodipicolinate => 2,3,4,5-Tetrahydrodipicolinate. 2,3,4,5-Tetrahydrodipicolinate + NADP+ + H2O <=> (2S,4S)-4-Hydroxy-2,3,4,5-tetrahydrodipicolinate + NADPH + H+ (R04199, EC 1.17.1.8). Catalysed by 4-hydroxy-tetrahydrodipicolinate reductase: Fisuc_2986.

Other genes on the map
Fisuc_2964: aspartate-semialdehyde dehydrogenase [K00133; EC 1.2.1.11]
